Fatty acid biosynthesis in Bacillus cereus subsp cytotoxis NVH 391 98
Subsystem of AGORA2 Bacillus cereus subsp cytotoxis NVH 391 98, a genome-scale metabolic model of Bacillus cereus subsp cytotoxis NVH 391 98, version 2.01. It holds 3 reactions and 3 genes.

reaction | equation | compartment | EC | gene rule | PMID
3-Hydroxy-OPC4-CoA :NAD+ Oxidoreductase | 3-Hydroxy-OPC4-CoA + NAD+ ⇌ 3-Oxo-OPC4-CoA + H+ + NADH | cytosol | - | BCER98_RS18195 [WP_012096048.1] or BCER98_RS04325 or BCER98_RS18195 or BCER98_RS04320 | -
3-Hydroxy-OPC6-CoA:NAD+ Oxidoreductase | 3-Hydroxy-OPC6-CoA + NAD+ ⇌ 3-Oxo-OPC6-CoA + H+ + NADH | cytosol | - | BCER98_RS18195 [WP_012096048.1] or BCER98_RS04325 or BCER98_RS04320 or BCER98_RS18195 | -
3-Hydroxy-OPC8-CoA:NAD+ Oxidoreductase | 3-Hydroxy-OPC8-CoA + NAD+ ⇌ 3-Oxo-OPC8-CoA + H+ + NADH | cytosol | - | BCER98_RS04320 or BCER98_RS18195 or BCER98_RS18195 [WP_012096048.1] or BCER98_RS04325 | -

Genes: BCER98_RS18195, BCER98_RS04325, BCER98_RS04320